Pathway: Mismatch repair - Sphingomonas panacisoli
KEGG pathway spai03430
Organism: Sphingomonas panacisoli (Prokaryotes > Bacteria > Alphaproteobacteria > Sphingomonas)
Projected from a reference pathway through KEGG orthologs, so not all of it need apply to this organism.
Only part of this genome's gene assignments is listed here.
Class: Genetic Information Processing > Replication and repair

[Genes]
- ligA (FPZ24_02260): NAD-dependent DNA ligase LigA [K01972; EC 6.5.1.2]
- dnaE (FPZ24_08945): DNA polymerase III subunit alpha [K02337; EC 2.7.7.7]
- FPZ24_00740: DNA polymerase III subunit beta [K02338; EC 2.7.7.7]
- FPZ24_08710: DNA polymerase III subunit chi [K02339; EC 2.7.7.7]
- holA (FPZ24_16330): DNA polymerase III subunit delta [K02340; EC 2.7.7.7]
- FPZ24_08540: DNA polymerase III subunit delta' [K02341; EC 2.7.7.7]
- FPZ24_05045: DNA polymerase III subunit epsilon [K02342; EC 2.7.7.7]
- dnaQ (FPZ24_16415): DNA polymerase III subunit epsilon [K02342; EC 2.7.7.7]
- FPZ24_09530: DNA polymerase III subunit gamma/tau [K02343; EC 2.7.7.7]
- ssb (FPZ24_14330): single-strand DNA-binding protein [K03111]
- mutS (FPZ24_03270): DNA mismatch repair protein MutS [K03555]
- mutL (FPZ24_09095): DNA mismatch repair protein MutL [K03572]
- FPZ24_13955: exodeoxyribonuclease VII large subunit [K03601; EC 3.1.11.6]
- FPZ24_14150: exodeoxyribonuclease VII small subunit [K03602; EC 3.1.11.6]
- FPZ24_07080: AAA family ATPase [K03657; EC 5.6.2.4]
- recJ (FPZ24_11750): single-stranded-DNA-specific exonuclease [K07462; EC 3.1.-.-]
